# Protein homeostasis > proteolysis > protease inhibitor activities > Serpin protease inhibitor

Organism: Carpinus fangiana
Source: MapMan bin assignment (PLAZA 5.0)

Genes assigned to this bin (4):
Cfa008012, Cfa018494, Cfa018495, Cfa018496

Identifier: 19.4.6.1
Parent bin: Protein homeostasis > proteolysis > protease inhibitor activities
